A KEGG organism pathway
Organism: Nitrosospira lacus (Prokaryotes > Bacteria > Betaproteobacteria > Nitrosospira)
Projected from a reference pathway through KEGG orthologs, so not all of it need apply to this organism.

[Reaction sequence 1]
(1) Pantothenate => D-4'-Phosphopantothenate. ATP + Pantothenate <=> ADP + D-4'-Phosphopantothenate (R03018, EC 2.7.1.33). Catalysed by type III pantothenate kinase: EBAPG3_013415.
(2) D-4'-Phosphopantothenate => (R)-4'-Phosphopantothenoyl-L-cysteine. CTP + D-4'-Phosphopantothenate + L-Cysteine <=> CMP + Diphosphate + (R)-4'-Phosphopantothenoyl-L-cysteine (R04231, EC 6.3.2.5). Catalysed by phosphopantothenoylcysteine decarboxylase / phosphopantothenate---cysteine ligase: coaBC (EBAPG3_013670).
(3) (R)-4'-Phosphopantothenoyl-L-cysteine => Pantetheine 4'-phosphate. (R)-4'-Phosphopantothenoyl-L-cysteine <=> Pantetheine 4'-phosphate + CO2 (R03269, EC 4.1.1.36). Catalysed by phosphopantothenoylcysteine decarboxylase / phosphopantothenate---cysteine ligase: coaBC.
(4) Pantetheine 4'-phosphate <=> Dephospho-CoA. ATP + Pantetheine 4'-phosphate <=> Diphosphate + Dephospho-CoA (R03035, EC 2.7.7.3). Catalysed by pantetheine-phosphate adenylyltransferase: EBAPG3_002780.
(5) Dephospho-CoA => CoA. ATP + Dephospho-CoA <=> ADP + CoA (R00130, EC 2.7.1.24). Catalysed by dephospho-CoA kinase: EBAPG3_013635.

[Reaction sequence 2 (genes listed for only part of it)]
(1) L-Valine <=> 3-Methyl-2-oxobutanoic acid. L-Valine + 2-Oxoglutarate <=> 3-Methyl-2-oxobutanoic acid + L-Glutamate (R01214, EC 2.6.1.42). Catalysed by branched-chain amino acid aminotransferase: EBAPG3_012680.
(2) 3-Methyl-2-oxobutanoic acid => 2-Dehydropantoate. 5,10-Methylenetetrahydrofolate + 3-Methyl-2-oxobutanoic acid + H2O <=> Tetrahydrofolate + 2-Dehydropantoate (R01226, EC 2.1.2.11). Catalysed by 3-methyl-2-oxobutanoate hydroxymethyltransferase: panB (EBAPG3_006600).
(3) 2-Dehydropantoate <=> (R)-Pantoate. Reaction R02472. No gene is listed for this step.
(4) New starting compound: L-Aspartate => beta-Alanine. Reaction R00489. No gene is listed for this step.
(5) (R)-Pantoate + beta-Alanine => Pantothenate. ATP + (R)-Pantoate + beta-Alanine <=> AMP + Diphosphate + Pantothenate (R02473, EC 6.3.2.1). Catalysed by pantoate--beta-alanine ligase: EBAPG3_006595.

[Further reactions]
3-Aminopropanal => beta-Alanine. 3-Aminopropanal + NAD+ + H2O <=> beta-Alanine + NADH + H+ (R00904, EC 1.2.1.3). Catalysed by aldehyde dehydrogenase (NAD+): EBAPG3_008575.
CoA + Apo-[acyl-carrier protein] => Acyl-carrier protein + Adenosine 3',5'-bisphosphate. CoA + Apo-[acyl-carrier protein] <=> Adenosine 3',5'-bisphosphate + Acyl-carrier protein (R01625, EC 2.7.8.7, 2.7.8.-). Catalysed by holo-[acyl-carrier protein] synthase: EBAPG3_011630; 4'-phosphopantetheinyl transferase: EBAPG3_003340.
Pyruvate => (S)-2-Acetolactate. (S)-2-Acetolactate + CO2 <=> 2 Pyruvate (R00226, EC 2.2.1.6). Catalysed by acetolactate synthase I/II/III large subunit: ilvB (EBAPG3_004375); acetolactate synthase I/III small subunit: EBAPG3_004370.
(S)-2-Acetolactate => (R)-2,3-Dihydroxy-3-methylbutanoate. (R)-2,3-Dihydroxy-3-methylbutanoate + NADP+ <=> (S)-2-Acetolactate + NADPH + H+ (R04439, EC 1.1.1.86). Catalysed by ketol-acid reductoisomerase: EBAPG3_004365.
(R)-2,3-Dihydroxy-3-methylbutanoate => 3-Methyl-2-oxobutanoic acid. (R)-2,3-Dihydroxy-3-methylbutanoate <=> 3-Methyl-2-oxobutanoic acid + H2O (R04441, EC 4.2.1.9). Catalysed by dihydroxy-acid dehydratase: ilvD (EBAPG3_003820).
Pantetheine => Pantetheine 4'-phosphate. ATP + Pantetheine <=> ADP + Pantetheine 4'-phosphate (R02971, EC 2.7.1.33). Catalysed by type III pantothenate kinase: EBAPG3_013415.
N-((R)-Pantothenoyl)-L-cysteine => (R)-4'-Phosphopantothenoyl-L-cysteine. ATP + N-((R)-Pantothenoyl)-L-cysteine <=> ADP + (R)-4'-Phosphopantothenoyl-L-cysteine (R04391, EC 2.7.1.33). Catalysed by type III pantothenate kinase: EBAPG3_013415.

The pathway described above: Pantothenate and CoA biosynthesis - Nitrosospira lacus
KEGG pathway nlc00770
Class: Metabolism > Metabolism of cofactors and vitamins

[Modules complete in this genome]
Valine/isoleucine biosynthesis, pyruvate => valine / 2-oxobutanoate => isoleucine (M00019)
Coenzyme A biosynthesis, pantothenate => CoA (M00120)
